Dimethylallyl diphosphate biosynthesis in Achromobacter pestifer

Class: Isoprenoid biosynthesis. Proteins placed by automatic annotation (unreviewed entries).

Sub-pathway: dimethylallyl diphosphate from (2E)-4-hydroxy-3-methylbutenyl diphosphate
Step 1 of 1: 4-hydroxy-3-methylbut-2-enyl diphosphate reductase (EC 1.17.7.4). Genes: ispH (LMG3431_03879, A0A6S7AIB9)
  isopentenyl diphosphate + 2 oxidized [2Fe-2S]-[ferredoxin] + H2O = (2E)-4-hydroxy-3-methylbut-2-enyl diphosphate + 2 reduced [2Fe-2S]-[ferredoxin] + 2 H(+) [RHEA:24488]
  dimethylallyl diphosphate + 2 oxidized [2Fe-2S]-[ferredoxin] + H2O = (2E)-4-hydroxy-3-methylbut-2-enyl diphosphate + 2 reduced [2Fe-2S]-[ferredoxin] + 2 H(+) [RHEA:24825]
Step 1 of 1: 4-hydroxy-3-methylbut-2-enyl diphosphate reductase (EC 1.17.7.4). Genes: ispH (FOC84_03690, A0A7D4E1F6)
  dimethylallyl diphosphate + 2 oxidized [2Fe-2S]-[ferredoxin] + H2O = (2E)-4-hydroxy-3-methylbut-2-enyl diphosphate + 2 reduced [2Fe-2S]-[ferredoxin] + 2 H(+) [RHEA:24825]
  isopentenyl diphosphate + 2 oxidized [2Fe-2S]-[ferredoxin] + H2O = (2E)-4-hydroxy-3-methylbut-2-enyl diphosphate + 2 reduced [2Fe-2S]-[ferredoxin] + 2 H(+) [RHEA:24488]
